L-leucine biosynthesis in Heyndrickxia oleronia

Class: Amino-acid biosynthesis. Proteins placed by automatic annotation (unreviewed entries).

Sub-pathway: L-leucine from 3-methyl-2-oxobutanoate
Step 1 of 4: 2-isopropylmalate synthase (EC 2.3.3.13). Genes: leuA (BWZ43_08500, A0A8E2IA26)
  3-methyl-2-oxobutanoate + acetyl-CoA + H2O = (2S)-2-isopropylmalate + CoA + H(+) [RHEA:21524]
Step 2 of 4: 3-isopropylmalate dehydratase (EC 4.2.1.33). Genes: leuD (BWZ43_08515, A0A8E2I8M7), leuC (BWZ43_08510, A0A8E2ID18)
  (2R,3S)-3-isopropylmalate = (2S)-2-isopropylmalate [RHEA:32287]
Step 3 of 4: 3-isopropylmalate dehydrogenase (EC 1.1.1.85). Genes: leuB (BWZ43_08505, A0A8E2LG45)
  (2R,3S)-3-isopropylmalate + NAD(+) = 4-methyl-2-oxopentanoate + CO2 + NADH [RHEA:32271]
Step 4 of 4: branched-chain-amino-acid transaminase (EC 2.6.1.42). Genes: ilvE (BWZ43_08475, A0A8E2I8T4)
  L-leucine + 2-oxoglutarate = 4-methyl-2-oxopentanoate + L-glutamate [RHEA:18321]
  L-valine + 2-oxoglutarate = 3-methyl-2-oxobutanoate + L-glutamate [RHEA:24813]
  L-isoleucine + 2-oxoglutarate = (S)-3-methyl-2-oxopentanoate + L-glutamate [RHEA:24801]
Step 4 of 4: branched-chain-amino-acid transaminase (EC 2.6.1.42). Genes: BWZ43_13105 (A0A8E2I7V5)
  L-valine + 2-oxoglutarate = 3-methyl-2-oxobutanoate + L-glutamate [RHEA:24813]
  L-isoleucine + 2-oxoglutarate = (S)-3-methyl-2-oxopentanoate + L-glutamate [RHEA:24801]
  L-leucine + 2-oxoglutarate = 4-methyl-2-oxopentanoate + L-glutamate [RHEA:18321]
